L-phenylalanine degradation in Rousettus leschenaultii

Class: Amino-acid degradation. Proteins placed by automatic annotation (unreviewed entries).

Sub-pathway: acetoacetate and fumarate from L-phenylalanine
Step 1 of 6: phenylalanine 4-monooxygenase (EC 1.14.16.1). Genes: PAH (M9P0R2)
  (6R)-L-erythro-5,6,7,8-tetrahydrobiopterin + L-phenylalanine + O2 = (4aS,6R)-4a-hydroxy-L-erythro-5,6,7,8-tetrahydrobiopterin + L-tyrosine [RHEA:20273]
Step 2 of 6: tyrosine transaminase (EC 2.6.1.5); aromatic-amino-acid transaminase (EC 2.6.1.57). Genes: Tat (A0A059T9S1)
  L-tyrosine + 2-oxoglutarate = 3-(4-hydroxyphenyl)pyruvate + L-glutamate [RHEA:15093]
Step 4 of 6: homogentisate 1,2-dioxygenase (EC 1.13.11.5). Genes: HGD (N0A2M2)
  homogentisate + O2 = 4-maleylacetoacetate + H(+) [RHEA:15449]
Step 6 of 6: fumarylacetoacetase (EC 3.7.1.2). Genes: FAH (N0AA19)
  4-fumarylacetoacetate + H2O = acetoacetate + fumarate + H(+) [RHEA:10244]
